# Tetracycline biosynthesis - Streptomyces spongiicola
KEGG pathway sspo00253
Organism: Streptomyces spongiicola (Prokaryotes > Bacteria > Actinomycetota > Streptomyces)
Projected from a reference pathway through KEGG orthologs, so not all of it need apply to this organism.
Class: Metabolism > Metabolism of terpenoids and polyketides

Tetracyclines are aromatic polyketide antibiotics produced by Streptomyces species via type II polyketide synthases (PKSs). Tetracyclines contain a linear tetracyclic skeleton, which is formed from a malonamate starter unit and malonyl-CoA extender units through a common polyketide pathway. This diagram shows biosynthesis of naturally occurring tetracyclines (tetracycline, oxytetracycline and chlortetracycline) via a common intermediate anhydrotetracycline.

## Reactions
  Pretetramid => 6-Methylpretetramide. S-Adenosyl-L-methionine + Pretetramid <=> S-Adenosyl-L-homocysteine + 6-Methylpretetramide (R09189, EC 2.1.1.-). Catalysed by C-methyltransferase: DDQ41_09755.
  Malonyl-CoA + Malonamoyl-[acyl-carrier protein] => 18-Carbamoyl-3,5,7,9,11,13,15,17-octaoxooctadecanoyl-[acp]. Malonamoyl-[acyl-carrier protein] + 8 Malonyl-CoA <=> 18-Carbamoyl-3,5,7,9,11,13,15,17-octaoxooctadecanoyl-[acp] + 8 CO2 + 8 CoA (R11516, EC 2.3.1.260). Catalysed by minimal PKS ketosynthase (KS/KS alpha): DDQ41_07350; minimal PKS chain-length factor (CLF/KS beta): DDQ41_07355; minimal PKS acyl carrier protein: DDQ41_07360.

## Compounds on the reference map, across all species
Malonyl-CoA; Malonyl-[acyl-carrier protein]; Anhydrotetracycline; 5a,11a-Dehydrotetracycline; Tetracycline; Chlortetracycline; Oxytetracycline; 4-Keto-anhydrotetracycline; 4-Hydroxy-6-methylpretetramide; 6-Methylpretetramide; 4-Amino-anhydrotetracycline; 18-Carbamoyl-3,5,7,9,11,13,15,17-octaoxooctadecanoyl-[acp]; C-9 Reduced nonaketamide; Nonaketamide monocyclic intermediate; Nonaketamide tricyclic intermediate; Pretetramid; 5a,11a-Dehydrooxytetracycline; 11a-Hydroxytetracycline; Malonamoyl-[acyl-carrier protein]; 11a-Hydroxyoxytetracycline; 11a-Hydroxy-7-chlortetracycline

## Drugs
  Tetracycline (JAN/USP/INN); Chlortetracycline (INN)

## Related pathways
  Biosynthesis of type II polyketide backbone
